Organism: Labilithrix luteola. Proteins placed by automatic annotation (unreviewed entries).

Sub-pathway: (R,R)-butane-2,3-diol from pyruvate
Step 2 of 3: acetolactate decarboxylase (EC 4.1.1.5). Genes: AKJ09_04711 (A0A0K1PX05)
  (2S)-2-acetolactate + H(+) = (R)-acetoin + CO2 [RHEA:21580]

Pathway: (R,R)-butane-2,3-diol biosynthesis (polyol metabolism) in Labilithrix luteola.
